A KEGG organism pathway
Organism: Natrinema sp. J7-2 (Prokaryotes > Archaea > Methanobacteriota > Natrinema)
Derived from the reference map by orthology, which does not show that the pathway is active here.
Only part of this genome's gene assignments is listed here.

Reactions:
- D-Mannose 6-phosphate <=> D-Mannose 1-phosphate (R01818, EC 5.4.2.8). Catalysed by phosphomannomutase / phosphoglucomutase: NJ7G_0552.
- D-Fructose => D-Fructose 6-phosphate. ATP + D-Fructose <=> ADP + D-Fructose 6-phosphate (R00760, EC 2.7.1.4). Catalysed by fructokinase: NJ7G_3345.
- D-Fructose 1,6-bisphosphate => D-Fructose 6-phosphate. D-Fructose 1,6-bisphosphate + H2O <=> D-Fructose 6-phosphate + Orthophosphate (R00762, EC 3.1.3.11). Catalysed by fructose-1,6-bisphosphatase I: NJ7G_3647.
- D-Fructose 1,6-bisphosphate <=> D-Glyceraldehyde 3-phosphate. D-Fructose 1,6-bisphosphate <=> Glycerone phosphate + D-Glyceraldehyde 3-phosphate (R01068, EC 4.1.2.13). Catalysed by fructose-bisphosphate aldolase, class I: NJ7G_3648; fructose-bisphosphate aldolase / 2-amino-3,7-dideoxy-D-threo-hept-6-ulosonate synthase: NJ7G_4134.
- D-Glyceraldehyde 3-phosphate <=> Glycerone phosphate (R01015, EC 5.3.1.1). Catalysed by triosephosphate isomerase (TIM): NJ7G_0774.
- D-Fructose 1-phosphate <=> Glycerone phosphate + D-Glyceraldehyde (R02568, EC 4.1.2.13). Catalysed by fructose-bisphosphate aldolase, class I: NJ7G_3648; fructose-bisphosphate aldolase / 2-amino-3,7-dideoxy-D-threo-hept-6-ulosonate synthase: NJ7G_4134.

This pathway is Fructose and mannose metabolism - Natrinema sp. J7-2.
KEGG pathway nat00051
Class: Metabolism > Carbohydrate metabolism
